Organism: Prunus avium. Proteins placed by automatic annotation (unreviewed entries).

Sub-pathway: D-ribose 5-phosphate from beta-D-ribopyranose
Step 2 of 2: ribokinase (EC 2.7.1.15). Genes: LOC110772283 (A0A6P5TZ07)
  D-ribose + ATP = D-ribose 5-phosphate + ADP + H(+) [RHEA:13697]

Pathway: D-ribose degradation (carbohydrate metabolism) in Prunus avium.
